Pathway: Glycerophospholipid metabolism - Loigolactobacillus coryniformis subsp. torquens
KEGG pathway lcy00564
Organism: Loigolactobacillus coryniformis subsp. torquens (Prokaryotes > Bacteria > Bacilli > Loigolactobacillus)
The steps and any description are KEGG's general ones. This genome's genes are matched to them by orthology.
Class: Metabolism > Lipid metabolism

Reactions:
  Phosphatidate => CDP-diacylglycerol. CTP + Phosphatidate <=> Diphosphate + CDP-diacylglycerol (R01799, EC 2.7.7.41). Catalysed by phosphatidate cytidylyltransferase: LC20004_07170.
  1,2-Diacyl-sn-glycerol => Phosphatidate. ATP + 1,2-Diacyl-sn-glycerol <=> ADP + Phosphatidate (R02240, EC 2.7.1.107). Catalysed by diacylglycerol kinase (ATP): LC20004_12035.
  sn-Glycero-3-phosphocholine => sn-Glycerol 3-phosphate + Choline. sn-Glycero-3-phosphocholine + H2O <=> Choline + sn-Glycerol 3-phosphate (R01030, EC 3.1.4.46). Catalysed by glycerophosphoryl diester phosphodiesterase: LC20004_06285, LC20004_09780.
  sn-Glycerol 3-phosphate <=> Glycerone phosphate. sn-Glycerol 3-phosphate + NAD+ <=> Glycerone phosphate + NADH + H+ (R00842, EC 1.1.1.94). Catalysed by glycerol-3-phosphate dehydrogenase (NAD(P)+): LC20004_10890.
  1-Acyl-sn-glycerol 3-phosphate => Phosphatidate. Phosphatidate + CoA <=> 1-Acyl-sn-glycerol 3-phosphate + Acyl-CoA (R02241, EC 2.3.1.51). Catalysed by 1-acyl-sn-glycerol-3-phosphate acyltransferase: LC20004_07120.
  sn-Glycerol 3-phosphate <=> Glycerone phosphate. sn-Glycerol 3-phosphate + NADP+ <=> Glycerone phosphate + NADPH + H+ (R00844, EC 1.1.1.94). Catalysed by glycerol-3-phosphate dehydrogenase (NAD(P)+): LC20004_10890.
  sn-Glycerol 3-phosphate <=> Glycerone phosphate. sn-Glycerol 3-phosphate + Oxygen <=> Glycerone phosphate + Hydrogen peroxide (R00846, EC 1.1.3.21). Catalysed by alpha-glycerophosphate oxidase: LC20004_01950.
  sn-Glycerol 3-phosphate => CDP-glycerol. CTP + sn-Glycerol 3-phosphate <=> Diphosphate + CDP-glycerol (R00856, EC 2.7.7.39). Catalysed by glycerol-3-phosphate cytidylyltransferase: LC20004_14045.
  sn-Glycerol 3-phosphate => 1-Acyl-sn-glycerol 3-phosphate. Acyl phosphate + sn-Glycerol 3-phosphate <=> 1-Acyl-sn-glycerol 3-phosphate + Orthophosphate (R12241, EC 2.3.1.275). Catalysed by acyl phosphate:glycerol-3-phosphate acyltransferase: LC20004_07840.
  Ethanolamine <=> Acetaldehyde. Ethanolamine <=> Acetaldehyde + Ammonia (R00749, EC 4.3.1.7). Catalysed by ethanolamine ammonia-lyase large subunit: LC20004_12245; ethanolamine ammonia-lyase small subunit: LC20004_12250.
  sn-Glycero-3-phosphoethanolamine => Ethanolamine + sn-Glycerol 3-phosphate. sn-Glycero-3-phosphoethanolamine + H2O <=> Ethanolamine + sn-Glycerol 3-phosphate (R01470, EC 3.1.4.46). Catalysed by glycerophosphoryl diester phosphodiesterase: LC20004_06285, LC20004_09780.
  CDP-diacylglycerol => Phosphatidylglycerophosphate. CDP-diacylglycerol + sn-Glycerol 3-phosphate <=> CMP + Phosphatidylglycerophosphate (R01801, EC 2.7.8.5). Catalysed by CDP-diacylglycerol---glycerol-3-phosphate 3-phosphatidyltransferase: LC20004_11065.
  Phosphatidylglycerophosphate => Phosphatidylglycerol. Phosphatidylglycerophosphate + H2O <=> Phosphatidylglycerol + Orthophosphate (R02029, EC 3.1.3.27). Catalysed by phosphatidylglycerophosphatase: LC20004_09030.
  Phosphatidylglycerol => Cardiolipin. 2 Phosphatidylglycerol <=> Cardiolipin + Glycerol (R07390, EC 2.7.8.-). Catalysed by cardiolipin synthase A/B: LC20004_12180.
